L-lysine degradation via saccharopine pathway in Alteriqipengyuania lutimaris

Class: Amino-acid degradation. Proteins placed by automatic annotation (unreviewed entries).

Sub-pathway: glutaryl-CoA from L-lysine
Step 6 of 6: dihydrolipoyllysine-residue succinyltransferase (EC 2.3.1.61). Genes: DL238_14445 (A0A395LGX7)
  N(6)-[(R)-dihydrolipoyl]-L-lysyl-[protein] + succinyl-CoA = N(6)-[(R)-S(8)-succinyldihydrolipoyl]-L-lysyl-[protein] + CoA [RHEA:15213]
